L-lysine degradation via saccharopine pathway in Pheucticus melanocephalus

Class: Amino-acid degradation. Proteins placed by automatic annotation (unreviewed entries).

Sub-pathway: glutaryl-CoA from L-lysine
Step 1 of 6: saccharopine dehydrogenase (NADP(+), L-lysine-forming) (EC 1.5.1.8); saccharopine dehydrogenase (NAD(+), L-glutamate-forming) (EC 1.5.1.9). Genes: Aass (PHEMEL_R10124, A0A7K7D7K4)
  L-saccharopine + NADP(+) + H2O = L-lysine + 2-oxoglutarate + NADPH + H(+) [RHEA:19373]
  L-saccharopine + NAD(+) + H2O = (S)-2-amino-6-oxohexanoate + L-glutamate + NADH + H(+) [RHEA:24520]

Not placed at a step:
Other members. Genes: Dlst (PHEMEL_R09438, A0A7K7DDJ8)
